7-cyano-7-deazaguanine biosynthesis in Carboxydothermus pertinax

Class: Purine metabolism. Proteins placed by automatic annotation (unreviewed entries).

Member: 6-carboxytetrahydropterin synthase (EC 4.1.2.50). Genes: cpu_10280 (A0A1L8CUD2)
  7,8-dihydroneopterin 3'-triphosphate + H2O = 6-carboxy-5,6,7,8-tetrahydropterin + triphosphate + acetaldehyde + 2 H(+) [RHEA:27966]
Member: 7-carboxy-7-deazaguanine synthase (EC 4.3.99.3). Genes: queE (cpu_10310, A0A1L8CUE9)
  6-carboxy-5,6,7,8-tetrahydropterin + H(+) = 7-carboxy-7-carbaguanine + NH4(+) [RHEA:27974]
Member: 7-cyano-7-deazaguanine synthase (EC 6.3.4.20). Genes: queC (cpu_10290, A0A1L8CUK0)
  7-carboxy-7-carbaguanine + NH4(+) + 2 ATP = 7-cyano-7-carbaguanine + 2 AMP + 2 diphosphate + 2 H(+) [RHEA:27982]
